One subsystem of EMBL GEMs Nitratireductor aquibiodomus NL21 JCM 21793, a genome-scale metabolic model of Nitratireductor aquibiodomus NL21 JCM 21793: 13 reactions and 2 genes.
The model file names no subsystems; reactions are grouped by the subsystem or pathway that their identifiers have in BiGG, VMH, KEGG or MetaCyc, so a group may be only a fragment of its pathway.

1. 3-methylbutanoic acid transport via diffusion (extracellular to periplasm)
   3-Methylbutanoic acid [extracellular space] ⇌ 3-Methylbutanoic acid [periplasm]
   Genes: WP_025031891.1

2. 3OXOADPt LPAREN ex RPAREN
   3-Oxoadipate [extracellular space] ⇌ 3-Oxoadipate [periplasm]

3. 4-hydroxybenzaldehyde transport via diffusion (extracellular to periplasm)
   4-Hydroxybenzaldehyde [extracellular space] ⇌ 4-Hydroxybenzaldehyde [periplasm]
   Genes: WP_025031891.1

4. 4-Hydroxybenzoate transport (extracellular)
   4-Hydroxybenzoate [extracellular space] ⇌ 4-Hydroxybenzoate [periplasm]
   Genes: WP_025031891.1

5. Arsenate transporter (extracellular to periplasm)
   Arsenate [extracellular space] ⇌ Arsenate [periplasm]
   Genes: WP_025031891.1

6. Fe-enterobactin transport via ton system (extracellular)
   Fe-enterobactin [extracellular space] + H+ [periplasm] → H+ [cytosol] + Fe-enterobactin [periplasm]

7. Guanine transport via diffusion (extracellular to periplasm)
   Guanine [extracellular space] ⇌ Guanine [periplasm]
   Genes: WP_025031891.1

8. 4-hydroxyphenylacetate transport via diffusion (extracellular to periplasm)
   4-Hydroxyphenylacetate [extracellular space] ⇌ 4-Hydroxyphenylacetate [periplasm]
   Genes: WP_025030344.1

9. Isobutyrate transport via diffusion (extracellular to periplasm)
   Isobutyrate [extracellular space] ⇌ Isobutyrate [periplasm]
   Genes: WP_025031891.1

10. KDO(2)-lipid IV A transport via vector (periplasm to extracellular)
   KDO(2)-lipid IV(A) [periplasm] → KDO(2)-lipid IV(A) [extracellular space]

11. Oxalate:Formate antiporter (extracellular to periplasm)
   Oxalate [extracellular space] ⇌ Oxalate [periplasm]
   Genes: WP_025031891.1

12. Salmochelin S4 Fe III transport via ton system extracellular
   H+ [periplasm] + Salmochelin-S4-Fe-III [extracellular space] → H+ [cytosol] + Salmochelin-S4-Fe-III [periplasm]

13. Toluene  outer membrane porin transport
   Toluene [extracellular space] ⇌ Toluene [periplasm]
   Genes: WP_025031891.1

Subsystem: Transport, Outer Membrane